Trehalose biosynthesis in Gracilariopsis chorda

Class: Glycan biosynthesis. Proteins placed by automatic annotation (unreviewed entries).

Member: trehalose-phosphatase (EC 3.1.3.12). Genes: BWQ96_10458 (A0A2V3IF58)
  alpha,alpha-trehalose 6-phosphate + H2O = alpha,alpha-trehalose + phosphate [RHEA:23420]
